Pantothenate and CoA biosynthesis in unclassified Prevotella (metagenomic species pangenome msp_2090)
Subsystem of Gut microbiome atlas model msp_2090, a genome-scale metabolic model of unclassified Prevotella (metagenomic species pangenome msp_2090). It holds 9 reactions.
The model file names no subsystems; reactions are grouped by the subsystem or pathway that their identifiers have in BiGG, VMH, KEGG or MetaCyc, so a group may be only a fragment of its pathway.

- ATP + Pantetheine -> ADP + Phosphopantetheine in the cytosol. ATP:pantothenate 4'-phosphotransferase (EC 2.7.1.33, 2.7.1.34), no gene assigned.
- ATP + Phosphopantetheine <-> PPi + Dephospho-CoA in the cytosol. ATP:pantetheine-4'-phosphate adenylyltransferase (EC 2.7.7.3), no gene assigned.
- ATP + Dephospho-CoA -> ADP + CoA in the cytosol. ATP:dephospho-CoA 3'-phosphotransferase (EC 2.7.1.24), no gene assigned.
- NADPH + H+ + ALCTT -> NADP + 2,3-Dihydroxy-isovalerate in the cytosol. 2,3-Dihydroxy-3-methylbutanoate:NADP+ oxidoreductase (isomerizing) (EC 1.1.1.86), no gene assigned.
- 2,3-Dihydroxy-isovalerate -> H2O + 3-Methyl-2-oxobutanoate in the cytosol. 2,3-Dihydroxy-3-methylbutanoate hydro-lyase (EC 4.2.1.9), no gene assigned.
- H2O + 3-Methyl-2-oxobutanoate + 5-10-Methylenetetrahydrofolate <-> Tetrahydrofolate + 2-Dehydropantoate in the cytosol. 5,10-Methylenetetrahydrofolate:3-methyl-2-oxobutanoate (EC 2.1.2.11), no gene assigned.
- ATP + N-Pantothenoylcysteine <-> ADP + (R)-4'-Phosphopantothenoyl-L-cysteine in the cytosol. ATP:pantothenate 4'-phosphotransferase (EC 2.7.1.33), no gene assigned.
- H+ + (R)-4'-Phosphopantothenoyl-L-cysteine -> CO2 + Phosphopantetheine in the cytosol. N-[(R)-4'-Phosphopantothenoyl]-L-cysteine carboxy-lyase (EC 4.1.1.36), no gene assigned.
- ATP + PAN -> ADP + 4-phosphopantothenate in the cytosol. ATP:pantothenate 4'-phosphotransferase (EC 2.7.1.33), no gene assigned.